Organism: Rhizobium vallis. Proteins placed by automatic annotation (unreviewed entries).

Sub-pathway: chorismate from D-erythrose 4-phosphate and phosphoenolpyruvate
Step 1 of 7: 3-deoxy-7-phosphoheptulonate synthase (EC 2.5.1.54). Genes: EFQ99_01395 (A0A3S0T846)
  D-erythrose 4-phosphate + phosphoenolpyruvate + H2O = 7-phospho-2-dehydro-3-deoxy-D-arabino-heptonate + phosphate [RHEA:14717]
Step 2 of 7: 3-dehydroquinate synthase (EC 4.2.3.4). Genes: aroB (EFQ99_15150, A0A432PKZ5)
  7-phospho-2-dehydro-3-deoxy-D-arabino-heptonate = 3-dehydroquinate + phosphate [RHEA:21968]
Step 3 of 7: 3-dehydroquinate dehydratase (EC 4.2.1.10). Genes: aroQ (EFQ99_18545, A0A3S0QU93), aroQ (EFQ99_10625, A0A3S0QVY7), aroQ (EFQ99_28370, A0A432PCE6)
  3-dehydroquinate = 3-dehydroshikimate + H2O [RHEA:21096]
Step 4 of 7: shikimate dehydrogenase (NADP(+)) (EC 1.1.1.25). Genes: aroE (EFQ99_13475, A0A3S0SQ70), EFQ99_18535 (A0A3S0TAQ3)
  shikimate + NADP(+) = 3-dehydroshikimate + NADPH + H(+) [RHEA:17737]
Step 5 of 7: shikimate kinase (EC 2.7.1.71). Genes: aroK (EFQ99_15145, A0A432PL16)
  shikimate + ATP = 3-phosphoshikimate + ADP + H(+) [RHEA:13121]
Step 6 of 7: 3-phosphoshikimate 1-carboxyvinyltransferase (EC 2.5.1.19). Genes: aroA (EFQ99_33040, A0A3S0T0Y9), aroA (EFQ99_07535, A0A3S0Y7E4)
  3-phosphoshikimate + phosphoenolpyruvate = 5-O-(1-carboxyvinyl)-3-phosphoshikimate + phosphate [RHEA:21256]
Step 7 of 7: chorismate synthase (EC 4.2.3.5). Genes: aroC (EFQ99_07765, A0A432PQC4)
  5-O-(1-carboxyvinyl)-3-phosphoshikimate = chorismate + phosphate [RHEA:21020]

Pathway: chorismate biosynthesis (metabolic intermediate biosynthesis) in Rhizobium vallis.
